Phospholipid metabolism in Desulfoglaeba alkanexedens ALDC

Class: Lipid metabolism. Proteins placed by automatic annotation (unreviewed entries).

Member: phosphate acyltransferase (EC 2.3.1.274). Genes: plsX (FDQ92_10880, A0A4P8L3T6)
  a fatty acyl-[ACP] + phosphate = an acyl phosphate + holo-[ACP] [RHEA:42292]
